(R)-pantothenate biosynthesis in Gillisia hiemivivida

Class: Cofactor biosynthesis. Proteins placed by automatic annotation (unreviewed entries).

Sub-pathway: (R)-pantoate from 3-methyl-2-oxobutanoate
Step 1 of 2: 3-methyl-2-oxobutanoate hydroxymethyltransferase (EC 2.1.2.11). Genes: panB (ES724_05600, A0A5C6ZUG6)
  (6R)-5,10-methylene-5,6,7,8-tetrahydrofolate + 3-methyl-2-oxobutanoate + H2O = 2-dehydropantoate + (6S)-5,6,7,8-tetrahydrofolate [RHEA:11824]
Step 2 of 2: 2-dehydropantoate 2-reductase (EC 1.1.1.169). Genes: ES724_09500 (A0A5C6ZUR4)
  (R)-pantoate + NADP(+) = 2-dehydropantoate + NADPH + H(+) [RHEA:16233]

Sub-pathway: beta-alanine from L-aspartate
Step 1 of 1: aspartate 1-decarboxylase (EC 4.1.1.11). Genes: panD (ES724_15340, A0A5C6ZPA4)
  L-aspartate + H(+) = beta-alanine + CO2 [RHEA:19497]

Sub-pathway: (R)-pantothenate from (R)-pantoate and beta-alanine
Step 1 of 1: pantoate--beta-alanine ligase (AMP-forming) (EC 6.3.2.1). Genes: panC (ES724_15335, A0A5C6ZN11)
  (R)-pantoate + beta-alanine + ATP = (R)-pantothenate + AMP + diphosphate + H(+) [RHEA:10912]
